# Photosynthesis - antenna proteins - Corylus avellana (European hazelnut)
KEGG pathway cave00196
Organism: Corylus avellana (European hazelnut) (Eukaryotes > Plants > Eudicots > Birch family)
Genes are placed on KEGG's reference pathway by orthology. The organism may not use every step.
Class: Metabolism > Energy metabolism

Genes:
- 132187255: chlorophyll a-b binding protein 6A, chloroplastic-like [K08907]
- LHCA1 (132164026): chlorophyll a-b binding protein 6A, chloroplastic-like [K08907]
- LHCA2 (132177710): chlorophyll a-b binding protein, chloroplastic [K08908]
- LHCA6 (132166101): photosystem I chlorophyll a/b-binding protein 6, chloroplastic [K08908]
- LHCA3 (132183093): chlorophyll a-b binding protein 8, chloroplastic [K08909]
- LHCA4 (132175122): chlorophyll a-b binding protein P4, chloroplastic [K08910]
- LHCA5 (132184620): photosystem I chlorophyll a/b-binding protein 5, chloroplastic [K08911]
- 132169410: uncharacterized protein LOC132169410 [K08912]
- 132168857: chlorophyll a-b binding protein of LHCII type 1-like [K08912]
- 132171420: chlorophyll a-b binding protein of LHCII type 1 [K08912]
- LHCB3 (132175650): chlorophyll a-b binding protein 13, chloroplastic [K08914]
- LHCB4.3 (132188531): chlorophyll a-b binding protein CP29.3, chloroplastic [K08915]
- 132191855: chlorophyll a-b binding protein CP29.2, chloroplastic [K08915]
- LHCB5 (132180280): chlorophyll a-b binding protein CP26, chloroplastic [K08916]
- LHCB6 (132178531): chlorophyll a-b binding protein CP24 10A, chloroplastic [K08917]
- 132190607: chlorophyll a-b binding protein 7, chloroplastic [K14172]
